Pathway: Citrate cycle (TCA cycle) - Stenotrophomonas forensis
KEGG pathway sfoe00020
Organism: Stenotrophomonas forensis (Prokaryotes > Bacteria > other Gammaproteobacteria > Stenotrophomonas)
Genes are placed on KEGG's reference pathway by orthology. The organism may not use every step.
Only part of this genome's gene assignments is listed here.
Class: Metabolism > Carbohydrate metabolism

The citrate cycle (TCA cycle, Krebs cycle) is an important aerobic pathway for the final steps of the oxidation of carbohydrates and fatty acids. The cycle starts with acetyl-CoA, the activated form of acetate, derived from glycolysis and pyruvate oxidation for carbohydrates and from beta oxidation of fatty acids. The two-carbon acetyl group in acetyl-CoA is transferred to the four-carbon compound of oxaloacetate to form the six-carbon compound of citrate. In a series of reactions two carbons in citrate are oxidized to CO2 and the reaction pathway supplies NADH for use in the oxidative phosphorylation and other metabolic processes. The pathway also supplies important precursor metabolites including 2-oxoglutarate. At the end of the cycle the remaining four-carbon part is transformed back to oxaloacetate. According to the genome sequence data, many organisms seem to lack genes for the full cycle, but contain genes for specific segments.

Citrate cycle, second carbon oxidation, 2-oxoglutarate => oxaloacetate (module M00011, complete in this genome):
Step 1: 2-Oxoglutarate + Enzyme N6-(lipoyl)lysine => [Dihydrolipoyllysine-residue succinyltransferase] S-succinyldihydrolipoyllysine. Reaction R00621 then R03316 or R01700.
Step 2: [Dihydrolipoyllysine-residue succinyltransferase] S-succinyldihydrolipoyllysine <=> Succinyl-CoA + Enzyme N6-(dihydrolipoyl)lysine. Succinyl-CoA + Enzyme N6-(dihydrolipoyl)lysine <=> CoA + [Dihydrolipoyllysine-residue succinyltransferase] S-succinyldihydrolipoyllysine (R02570, EC 2.3.1.61). Catalysed by 2-oxoglutarate dehydrogenase E2 component (dihydrolipoamide succinyltransferase): sucB (K5L94_14790).
Step 3: Enzyme N6-(dihydrolipoyl)lysine <=> Enzyme N6-(lipoyl)lysine. Reaction R07618.
Step 4: Succinyl-CoA <=> Succinate. ATP + Succinate + CoA <=> ADP + Orthophosphate + Succinyl-CoA (R00405, EC 6.2.1.5). Catalysed by succinyl-CoA synthetase alpha subunit: sucD (K5L94_17550); succinyl-CoA synthetase beta subunit: sucC (K5L94_17555). Alternatively: Succinyl-CoA + Acetate <=> Acetyl-CoA + Succinate (R10343, EC 2.8.3.18). Catalysed by succinyl-CoA:acetate CoA-transferase: K5L94_01840.
Step 5: Succinate <=> Fumarate. Quinone + Succinate <=> Hydroquinone + Fumarate (R02164, EC 1.3.5.1). Catalysed by succinate dehydrogenase flavoprotein subunit: sdhA (K5L94_09310); succinate dehydrogenase cytochrome b subunit: sdhC (K5L94_09300); succinate dehydrogenase membrane anchor subunit: sdhD (K5L94_09305).
Step 6: Fumarate <=> (S)-Malate. Reaction R01082.
Step 7: (S)-Malate => Oxaloacetate. (S)-Malate + Quinone <=> Oxaloacetate + Hydroquinone (R00361, EC 1.1.5.4). Catalysed by malate dehydrogenase (quinone): mqo (K5L94_05645).

Citrate cycle, first carbon oxidation, oxaloacetate => 2-oxoglutarate (module M00010, complete in this genome):
Step 1: Oxaloacetate + Acetyl-CoA <=> Citrate. Citrate + CoA <=> Acetyl-CoA + H2O + Oxaloacetate (R00351, EC 2.3.3.1, 2.3.3.5). Catalysed by citrate synthase: K5L94_18010; 2-methylcitrate synthase: prpC (K5L94_16845).
Step 2: Citrate <=> Isocitrate. Citrate <=> cis-Aconitate + H2O (R01325, EC 4.2.1.3). Catalysed by aconitate hydratase 2 / 2-methylisocitrate dehydratase: acnB (K5L94_10850); aconitate hydratase A / 2-methylisocitrate dehydratase: acnA (K5L94_10835). Then: Isocitrate <=> cis-Aconitate + H2O (R01900, EC 4.2.1.3). Catalysed by aconitate hydratase 2 / 2-methylisocitrate dehydratase: acnB; aconitate hydratase A / 2-methylisocitrate dehydratase: acnA. Alternatively: Citrate <=> Isocitrate (R01324, EC 4.2.1.3). Catalysed by aconitate hydratase 2 / 2-methylisocitrate dehydratase: acnB; aconitate hydratase A / 2-methylisocitrate dehydratase: acnA.
Step 3: Isocitrate => 2-Oxoglutarate. Reaction R01899 then R00268 or R00267 or R00709.

Further reactions:
* Pyruvate + Thiamin diphosphate => 2-(alpha-Hydroxyethyl)thiamine diphosphate. Pyruvate + Thiamin diphosphate <=> 2-(alpha-Hydroxyethyl)thiamine diphosphate + CO2 (R00014, EC 1.2.4.1). Catalysed by pyruvate dehydrogenase E1 component: aceE (K5L94_01905), aceE (K5L94_09035).
* 2-(alpha-Hydroxyethyl)thiamine diphosphate + Enzyme N6-(lipoyl)lysine <=> [Dihydrolipoyllysine-residue acetyltransferase] S-acetyldihydrolipoyllysine + Thiamin diphosphate (R03270, EC 1.2.4.1). Catalysed by pyruvate dehydrogenase E1 component: aceE.
* [Dihydrolipoyllysine-residue acetyltransferase] S-acetyldihydrolipoyllysine <=> Acetyl-CoA + Enzyme N6-(dihydrolipoyl)lysine. Acetyl-CoA + Enzyme N6-(dihydrolipoyl)lysine <=> CoA + [Dihydrolipoyllysine-residue acetyltransferase] S-acetyldihydrolipoyllysine (R02569, EC 2.3.1.12). Catalysed by pyruvate dehydrogenase E2 component (dihydrolipoyllysine-residue acetyltransferase): aceF (K5L94_19395).

Modules complete in this genome:
* Citrate cycle, first carbon oxidation, oxaloacetate => 2-oxoglutarate (M00010)
* Citrate cycle, second carbon oxidation, 2-oxoglutarate => oxaloacetate (M00011)
* Methylcitrate cycle (M00982)
